A KEGG organism pathway
Organism: Micromonospora robiginosa (Prokaryotes > Bacteria > Actinomycetota > Micromonospora)
Genes are placed on KEGG's reference pathway by orthology. The organism may not use every step.

Reactions:
3,4-Dihydro-2-methylene-3-oxo-2H-1,4-benzoxazine-5-carboxylate <=> 3,4-Dihydro-7-hydroxy-2-methylene-3-oxo-2H-1,4-benzoxazine-5-carboxylate (R11363, EC 1.14.-.-). Catalysed by cytochrome P450 hydroxylase: H1D33_30115.
2,7-Dihydroxy-5-methyl-1-naphthoate => 2-Hydroxy-7-methoxy-5-methyl-1-naphthoate. S-Adenosyl-L-methionine + 2,7-Dihydroxy-5-methyl-1-naphthoate <=> S-Adenosyl-L-homocysteine + 2-Hydroxy-7-methoxy-5-methyl-1-naphthoate (R10963, EC 2.1.1.303). Catalysed by 2,7-dihydroxy-5-methyl-1-naphthoate 7-O-methyltransferase: H1D33_24645.
D-Mannose 1-phosphate <=> NDP-D-mannose (R11429). Catalysed by NDP-mannose synthase: H1D33_16670.
NDP-2-amino-4-oxo-2,6-dideoxy-D-galactose <=> NDP-2-amino-2,6-dideoxy-D-galactose (R11433). Catalysed by NDP-hexose 4-ketoreductase: H1D33_16700.

Other genes on the map:
H1D33_07585: epoxide hydrolase [K21159]
H1D33_08170: epoxide hydrolase [K21159]
H1D33_24290: STM4012 family radical SAM protein [K21168]

Name of this pathway: Biosynthesis of enediyne antibiotics - Micromonospora robiginosa
KEGG pathway mfeu01059
Class: Metabolism > Metabolism of terpenoids and polyketides
